Glycolysis in Candidatus Phycosocius bacilliformis

Class: Carbohydrate degradation. Proteins placed by automatic annotation (unreviewed entries).

Sub-pathway: D-glyceraldehyde 3-phosphate and glycerone phosphate from D-glucose
Step 2 of 4: glucose-6-phosphate isomerase (EC 5.3.1.9). Genes: pgi (PbB2_03140, A0A2P2EEF6)
  alpha-D-glucose 6-phosphate = beta-D-fructose 6-phosphate [RHEA:11816]
Step 4 of 4: fructose-bisphosphate aldolase (EC 4.1.2.13). Genes: PbB2_00299 (A0A2P2E6F9)
  beta-D-fructose 1,6-bisphosphate = D-glyceraldehyde 3-phosphate + dihydroxyacetone phosphate [RHEA:14729]

Sub-pathway: D-glyceraldehyde 3-phosphate from glycerone phosphate
Step 1 of 1: triose-phosphate isomerase (EC 5.3.1.1). Genes: tpiA (PbB2_00931, A0A2P2E869)
  D-glyceraldehyde 3-phosphate = dihydroxyacetone phosphate [RHEA:18585]

Sub-pathway: pyruvate from D-glyceraldehyde 3-phosphate
Step 2 of 5: phosphoglycerate kinase (EC 2.7.2.3). Genes: pgk (PbB2_00300, A0A2P2E6F2)
  (2R)-3-phosphoglycerate + ATP = (2R)-3-phospho-glyceroyl phosphate + ADP [RHEA:14801]
Step 3 of 5: phosphoglycerate mutase (2,3-diphosphoglycerate-dependent) (EC 5.4.2.11); phosphoglycerate mutase (2,3-diphosphoglycerate-independent) (EC 5.4.2.12). Genes: gpmA (PbB2_00614, A0A2P2E7B5)
  (2R)-2-phosphoglycerate = (2R)-3-phosphoglycerate [RHEA:15901]
Step 4 of 5: phosphopyruvate hydratase (EC 4.2.1.11). Genes: eno (PbB2_01013, A0A2P2E8F4)
  (2R)-2-phosphoglycerate = phosphoenolpyruvate + H2O [RHEA:10164]
Step 5 of 5: pyruvate kinase (EC 2.7.1.40). Genes: ttuE (PbB2_02700, A0A2P2ED71)
  pyruvate + ATP = phosphoenolpyruvate + ADP + H(+) [RHEA:18157]
